Pathway: Streptomycin biosynthesis - Pseudomonas sediminis
KEGG pathway psej00521
Organism: Pseudomonas sediminis (Prokaryotes > Bacteria > other Gammaproteobacteria > Pseudomonas)
Genes are placed on KEGG's reference pathway by orthology. The organism may not use every step.
Class: Metabolism > Biosynthesis of other secondary metabolites

Streptomycin is an aminocyclitol-aminoglycoside antibiotic produced by Streptomyces griseus. Streptomycin consists of aminocyclitol (streptidine), 6-deoxyhexose (streptose), and N-methyl-L-glucosamine moieties, which are formed by independent biosynthetic pathways. All of the moieties are derived from D-glucose. The streptidine moiety is synthesized via myo-inositol, which is then oxidized at C-1 and transaminated to give scyllo-inosamine. After phosphorylation, the compound is transamidinated by arginine. The same procedure is repeated at the C-3 position. The streptose moiety is made from D-glucose via a dTDP-glucose pathway. The exact biosynthetic route for the N-methyl-L-glucosamine moiety is unknown, though the biosynthetic gene cluster have been proposed.

dTDP-L-Rha biosynthesis, Glc-1P => dTDP-L-Rha (module M00793, complete in this genome)
1) D-Glucose 1-phosphate => dTDP-glucose. dTTP + D-Glucose 1-phosphate <=> Diphosphate + dTDP-glucose (R02328, EC 2.7.7.24). Catalysed by glucose-1-phosphate thymidylyltransferase: rfbA (HNQ25_03300).
2) dTDP-glucose => dTDP-4-oxo-6-deoxy-D-glucose. dTDP-glucose <=> dTDP-4-oxo-6-deoxy-D-glucose + H2O (R06513, EC 4.2.1.46). Catalysed by dTDP-glucose 4,6-dehydratase: rfbB (HNQ25_03305).
3) dTDP-4-oxo-6-deoxy-D-glucose <=> dTDP-4-dehydro-beta-L-rhamnose (R06514, EC 5.1.3.13). Catalysed by dTDP-4-dehydrorhamnose 3,5-epimerase: rfbC (HNQ25_03295), HNQ25_10425.
4) dTDP-4-dehydro-beta-L-rhamnose => dTDP-L-rhamnose. dTDP-L-rhamnose + NADP+ <=> dTDP-4-dehydro-beta-L-rhamnose + NADPH + H+ (R02777, EC 1.1.1.133). Catalysed by dTDP-4-dehydrorhamnose reductase: rfbD (HNQ25_03290), HNQ25_05070, HNQ25_14935.

Further reactions
  D-Glucose 1-phosphate <=> D-Glucose 6-phosphate (R08639, EC 5.4.2.2). Catalysed by phosphomannomutase / phosphoglucomutase: HNQ25_02735.
  1D-myo-Inositol 3-phosphate => myo-Inositol. 1D-myo-Inositol 3-phosphate + H2O <=> myo-Inositol + Orthophosphate (R01187, EC 3.1.3.25). Catalysed by myo-inositol-1(or 4)-monophosphatase: HNQ25_07380.
  D-Glucose => D-Glucose 6-phosphate. ATP + D-Glucose <=> ADP + D-Glucose 6-phosphate (R00299, EC 2.7.1.2). Catalysed by glucokinase: HNQ25_09220.

Modules complete in this genome
  dTDP-L-Rha biosynthesis, Glc-1P => dTDP-L-Rha (M00793)
